EMBL GEMs Kangiella geojedonensis YCS 5: Cell Envelope Biosynthesis
Organism: Kangiella geojedonensis YCS 5
91 reactions and 30 genes.
The model file names no subsystems; reactions are grouped by the subsystem or pathway that their identifiers have in BiGG, VMH, KEGG or MetaCyc, so a group may be only a fragment of its pathway.

1. 3-oxoacyl-[acyl-carrier-protein] reductase (n-C4:0) (3OAR40), EC 1.1.1.100
   Acetoacetyl-ACP + H+ + NADPH ⇌ (3R)-3-Hydroxyacyl-[acyl-carrier protein] + NADP+  (cytosol)
   Genes: WP_046561129.1

2. 3-hydroxyacyl-[acyl-carrier-protein] dehydratase (n-C4:0) (3HAD40), EC 4.2.1.58
   (3R)-3-Hydroxyacyl-[acyl-carrier protein] → But-2-enoyl-[acyl-carrier protein] + H2O  (cytosol)
   Genes: WP_046561636.1 or WP_046562391.1

3. Enoyl-[acyl-carrier-protein] reductase (NADPH) (n-C4:0) (EAR40y), EC 2.3.1.86
   But-2-enoyl-[acyl-carrier protein] + H+ + NADPH → Butyryl-ACP (n-C4:0ACP) + NADP+  (cytosol)

4. 3-oxoacyl-[acyl-carrier-protein] synthase (n-C6:0) (3OAS60), EC 2.3.1.86
   Butyryl-ACP (n-C4:0ACP) + H+ + Malonyl-[acyl-carrier protein] → 3-Oxohexanoyl-[acyl-carrier protein] + Acyl carrier protein + CO2  (cytosol)
   Genes: WP_046561637.1 or WP_046562130.1 or WP_052735296.1 or WP_071841095.1

5. 3-oxoacyl-[acyl-carrier-protein] reductase (n-C6:0) (3OAR60), EC 2.3.1.86
   3-Oxohexanoyl-[acyl-carrier protein] + H+ + NADPH ⇌ (R)-3-Hydroxyhexanoyl-[acyl-carrier protein] + NADP+  (cytosol)
   Genes: WP_046561129.1

6. 3-hydroxyacyl-[acyl-carrier-protein] dehydratase (n-C6:0) (3HAD60), EC 4.2.1.59
   (R)-3-Hydroxyhexanoyl-[acyl-carrier protein] → H2O + Trans-Hex-2-enoyl-[acyl-carrier protein]  (cytosol)
   Genes: WP_046561636.1 or WP_046562391.1

7. Enoyl-[acyl-carrier-protein] reductase (NADPH) (n-C6:0) (EAR60y), EC 2.3.1.86
   H+ + NADPH + Trans-Hex-2-enoyl-[acyl-carrier protein] → Hexanoyl-ACP (n-C6:0ACP) + NADP+  (cytosol)

8. 3-oxoacyl-[acyl-carrier-protein] synthase (n-C8:0) (3OAS80), EC 2.3.1.86
   H+ + Hexanoyl-ACP (n-C6:0ACP) + Malonyl-[acyl-carrier protein] → 3-Oxooctanoyl-[acyl-carrier protein] + Acyl carrier protein + CO2  (cytosol)
   Genes: WP_046561637.1 or WP_046562130.1 or WP_052735296.1 or WP_071841095.1

9. 3-oxoacyl-[acyl-carrier-protein] reductase (n-C8:0) (3OAR80), EC 2.3.1.86
   3-Oxooctanoyl-[acyl-carrier protein] + H+ + NADPH ⇌ (R)-3-Hydroxyoctanoyl-[acyl-carrier protein] + NADP+  (cytosol)
   Genes: WP_046561129.1

10. 3-hydroxyacyl-[acyl-carrier-protein] dehydratase (n-C8:0) (3HAD80), EC 4.2.1.59
   (R)-3-Hydroxyoctanoyl-[acyl-carrier protein] → H2O + Trans-Oct-2-enoyl-[acyl-carrier protein]  (cytosol)
   Genes: WP_046561636.1 or WP_046562391.1

11. Enoyl-[acyl-carrier-protein] reductase (NADH) (n-C8:0) (EAR80x), EC 2.3.1.-
   H+ + NADH + Trans-Oct-2-enoyl-[acyl-carrier protein] → NAD+ + Octanoyl-ACP (n-C8:0ACP)  (cytosol)

12. 3-oxoacyl-[acyl-carrier-protein] synthase (n-C10:0) (3OAS100), EC 2.3.1.86
   H+ + Malonyl-[acyl-carrier protein] + Octanoyl-ACP (n-C8:0ACP) → 3-Oxodecanoyl-[acyl-carrier protein] + Acyl carrier protein + CO2  (cytosol)
   Genes: WP_046561637.1 or WP_046562130.1 or WP_052735296.1 or WP_071841095.1

13. 3-oxoacyl-[acyl-carrier-protein] reductase (n-C10:0) (3OAR100), EC 2.3.1.86
   3-Oxodecanoyl-[acyl-carrier protein] + H+ + NADPH ⇌ (R)-3-Hydroxydecanoyl-[acyl-carrier protein] + NADP+  (cytosol)
   Genes: WP_046561129.1

14. 3-hydroxyacyl-[acyl-carrier-protein] dehydratase (n-C10:0) (3HAD100), EC 4.2.1.59
   (R)-3-Hydroxydecanoyl-[acyl-carrier protein] → H2O + Trans-Dec-2-enoyl-[acyl-carrier protein]  (cytosol)
   Genes: WP_046561636.1 or WP_046562391.1

15. Trans-2-decenoyl-ACP isomerase (T2DECAI)
   Trans-Dec-2-enoyl-[acyl-carrier protein] ⇌ Cis-dec-3-enoyl-[acyl-carrier protein] (n-C10:1)  (cytosol)
   Genes: WP_046561636.1

16. 3-oxoacyl-[acyl-carrier-protein] synthase (n-C12:1) (3OAS121), EC 2.3.1.41
   Cis-dec-3-enoyl-[acyl-carrier protein] (n-C10:1) + H+ + Malonyl-[acyl-carrier protein] → 3-oxo-cis-dodec-5-enoyl-[acyl-carrier protein] + Acyl carrier protein + CO2  (cytosol)
   Genes: WP_046561637.1 or WP_046562130.1 or WP_052735296.1

17. 3-oxoacyl-[acyl-carrier-protein] reductase (n-C12:1) (3OAR121), EC 1.1.1.100
   3-oxo-cis-dodec-5-enoyl-[acyl-carrier protein] + H+ + NADPH → (R)-3-hydroxy-cis-dodec-5-enoyl-[acyl-carrier protein] + NADP+  (cytosol)
   Genes: WP_046561129.1

18. 3-hydroxyacyl-[acyl-carrier-protein] dehydratase (n-C12:1) (3HAD121), EC 4.2.1.61
   (R)-3-hydroxy-cis-dodec-5-enoyl-[acyl-carrier protein] → H2O + Trans-3-cis-5-dodecenoyl-[acyl-carrier protein]  (cytosol)
   Genes: WP_046561636.1 or WP_046562391.1

19. Enoyl-[acyl-carrier-protein] reductase (NADH) (n-C12:1) (EAR121x), EC 1.3.1.9
   H+ + NADH + Trans-3-cis-5-dodecenoyl-[acyl-carrier protein] → Cis-dodec-5-enoyl-[acyl-carrier protein] (n-C12:1) + NAD+  (cytosol)

20. 3-oxoacyl-[acyl-carrier-protein] synthase (n-C14:1) (3OAS141), EC 2.3.1.41
   Cis-dodec-5-enoyl-[acyl-carrier protein] (n-C12:1) + H+ + Malonyl-[acyl-carrier protein] → 3-oxo-cis-myristol-7-eoyl-[acyl-carrier protein] + Acyl carrier protein + CO2  (cytosol)
   Genes: WP_046561637.1 or WP_046562130.1 or WP_052735296.1

21. 3-oxoacyl-[acyl-carrier-protein] reductase (n-C14:1) (3OAR141), EC 1.1.1.100
   3-oxo-cis-myristol-7-eoyl-[acyl-carrier protein] + H+ + NADPH → (R)-3-hydroxy-cis-myristol-7-eoyl-[acyl-carrier protein] + NADP+  (cytosol)
   Genes: WP_046561129.1

22. 3-hydroxyacyl-[acyl-carrier-protein] dehydratase (n-C14:1) (3HAD141), EC 4.2.1.61
   (R)-3-hydroxy-cis-myristol-7-eoyl-[acyl-carrier protein] → H2O + Trans-3-cis-7-myristoleoyl-[acyl-carrier protein]  (cytosol)
   Genes: WP_046561636.1 or WP_046562391.1

23. Enoyl-[acyl-carrier-protein] reductase (NADPH) (n-C14:1) (EAR141y), EC 1.3.1.10
   H+ + NADPH + Trans-3-cis-7-myristoleoyl-[acyl-carrier protein] → NADP+ + Cis-tetradec-7-enoyl-[acyl-carrier protein] (n-C14:1)  (cytosol)

24. 3-oxoacyl-[acyl-carrier-protein] synthase (n-C16:1) (3OAS161), EC 2.3.1.41
   H+ + Malonyl-[acyl-carrier protein] + Cis-tetradec-7-enoyl-[acyl-carrier protein] (n-C14:1) → 3-oxo-cis-palm-9-eoyl-[acyl-carrier protein] + Acyl carrier protein + CO2  (cytosol)
   Genes: WP_046561637.1 or WP_046562130.1 or WP_052735296.1

25. 3-oxoacyl-[acyl-carrier-protein] reductase (n-C16:1) (3OAR161), EC 1.1.1.100
   3-oxo-cis-palm-9-eoyl-[acyl-carrier protein] + H+ + NADPH → (R)-3-hydroxy-cis-palm-9-eoyl-[acyl-carrier protein] + NADP+  (cytosol)
   Genes: WP_046561129.1

26. 3-hydroxyacyl-[acyl-carrier-protein] dehydratase (n-C16:1) (3HAD161), EC 4.2.1.61
   (R)-3-hydroxy-cis-palm-9-eoyl-[acyl-carrier protein] → H2O + Trans-3-cis-9-palmitoleoyl-[acyl-carrier protein]  (cytosol)
   Genes: WP_046561636.1 or WP_046562391.1

27. Enoyl-[acyl-carrier-protein] reductase (NADH) (n-C16:1) (EAR161x), EC 1.3.1.9
   H+ + NADH + Trans-3-cis-9-palmitoleoyl-[acyl-carrier protein] → Cis-hexadec-9-enoyl-[acyl-carrier protein] (n-C16:1) + NAD+  (cytosol)

28. 3-oxoacyl-[acyl-carrier-protein] synthase (n-C18:1) (3OAS181), EC 2.3.1.179
   H+ + Cis-hexadec-9-enoyl-[acyl-carrier protein] (n-C16:1) + Malonyl-[acyl-carrier protein] → 3-oxo-cis-vacc-11-enoyl-[acyl-carrier protein] + Acyl carrier protein + CO2  (cytosol)
   Genes: WP_046561637.1 or WP_046562130.1 or WP_052735296.1 or WP_071841095.1

29. 3-oxoacyl-[acyl-carrier-protein] reductase (n-C18:1) (3OAR181), EC 1.1.1.100
   3-oxo-cis-vacc-11-enoyl-[acyl-carrier protein] + H+ + NADPH → (R)-3-hydroxy-cis-vacc-11-enoyl-[acyl-carrier protein] + NADP+  (cytosol)
   Genes: WP_046561129.1

30. 3-hydroxyacyl-[acyl-carrier-protein] dehydratase (n-C18:1) (3HAD181), EC 4.2.1.61
   (R)-3-hydroxy-cis-vacc-11-enoyl-[acyl-carrier protein] → H2O + Trans-3-cis-11-vacceoyl-[acyl-carrier protein]  (cytosol)
   Genes: WP_046561636.1 or WP_046562391.1

31. Enoyl-[acyl-carrier-protein] reductase (NADH) (n-C18:1) (EAR181x), EC 1.3.1.9
   H+ + NADH + Trans-3-cis-11-vacceoyl-[acyl-carrier protein] → NAD+ + Cis-octadec-11-enoyl-[acyl-carrier protein] (n-C18:1)  (cytosol)

32. Acyl-[acyl-carrier-protein] synthetase (n-C14:0) (AACPS1), EC 6.2.1.20
   Acyl carrier protein + ATP + Tetradecanoate (n-C14:0) → AMP + Myristoyl-ACP (n-C14:0ACP) + Diphosphate  (cytosol)
   Genes: WP_046560505.1 or (WP_046561130.1 and WP_046562115.1)

33. 3-oxoacyl-[acyl-carrier-protein] synthase (n-C16:0) (3OAS160), EC 2.3.1.86
   H+ + Malonyl-[acyl-carrier protein] + Myristoyl-ACP (n-C14:0ACP) → 3-Oxohexadecanoyl-[acyl-carrier protein] + Acyl carrier protein + CO2  (cytosol)
   Genes: WP_046561637.1 or WP_046562130.1 or WP_052735296.1 or WP_071841095.1

34. 3-oxoacyl-[acyl-carrier-protein] reductase (n-C16:0) (3OAR160), EC 2.3.1.86
   3-Oxohexadecanoyl-[acyl-carrier protein] + H+ + NADPH ⇌ R-3-hydroxypalmitoyl-[acyl-carrier protein] + NADP+  (cytosol)
   Genes: WP_046561129.1

35. 3-hydroxyacyl-[acyl-carrier-protein] dehydratase (n-C16:0) (3HAD160), EC 4.2.1.59
   R-3-hydroxypalmitoyl-[acyl-carrier protein] → H2O + Trans-Hexadec-2-enoyl-[acyl-carrier protein]  (cytosol)
   Genes: WP_046561636.1 or WP_046562391.1

36. Enoyl-[acyl-carrier-protein] reductase (NADH) (n-C16:0) (EAR160x), EC 1.3.1.9
   H+ + NADH + Trans-Hexadec-2-enoyl-[acyl-carrier protein] → NAD+ + Palmitoyl-ACP (n-C16:0ACP)  (cytosol)

37. 3-oxoacyl-[acyl-carrier-protein] synthase (n-C18:0) (3OAS180), EC 2.3.1.41
   H+ + Malonyl-[acyl-carrier protein] + Palmitoyl-ACP (n-C16:0ACP) → 3-Oxooctadecanoyl-[acyl-carrier protein] + Acyl carrier protein + CO2  (cytosol)
   Genes: WP_046561637.1 or WP_046562130.1 or WP_052735296.1 or WP_071841095.1

38. 3-oxoacyl-[acyl-carrier-protein] reductase (n-C18:0) (3OAR180), EC 1.1.1.100
   3-Oxooctadecanoyl-[acyl-carrier protein] + H+ + NADPH ⇌ (R)-3-Hydroxyoctadecanoyl-[acyl-carrier protein] + NADP+  (cytosol)
   Genes: WP_046561129.1

39. 3-hydroxyacyl-[acyl-carrier-protein] dehydratase (n-C18:0) (3HAD180), EC 4.2.1.61
   (R)-3-Hydroxyoctadecanoyl-[acyl-carrier protein] → H2O + Trans-octadec-2-enoyl-[acyl-carrier protein]  (cytosol)
   Genes: WP_046561636.1 or WP_046562391.1

40. Enoyl-[acyl-carrier-protein] reductase (NADPH) (n-C18:0) (EAR180y), EC 1.3.1.10
   H+ + NADPH + Trans-octadec-2-enoyl-[acyl-carrier protein] → NADP+ + Octadecanoyl-ACP (n-C18:0ACP)  (cytosol)

41. Acyl-[acyl-carrier-protein] synthetase  (n-C14:1) (AACPS2), EC 6.2.1.20
   Acyl carrier protein + ATP + Tetradecenoate (n-C14:1) → AMP + Diphosphate + Cis-tetradec-7-enoyl-[acyl-carrier protein] (n-C14:1)  (cytosol)
   Genes: WP_046560505.1 or (WP_046561130.1 and WP_046562115.1)

42. Acyl-[acyl-carrier-protein] synthetase  (n-C16:0) (AACPS3), EC 6.2.1.20
   Acyl carrier protein + ATP + Hexadecanoate (n-C16:0) → AMP + Palmitoyl-ACP (n-C16:0ACP) + Diphosphate  (cytosol)
   Genes: WP_046560505.1 or (WP_046561130.1 and WP_046562115.1)

43. Acyl-[acyl-carrier-protein] synthetase  (n-C16:1) (AACPS4)
   Acyl carrier protein + ATP + Hexadecenoate (n-C16:1) → AMP + Cis-hexadec-9-enoyl-[acyl-carrier protein] (n-C16:1) + Diphosphate  (cytosol)
   Genes: WP_046560505.1 or (WP_046561130.1 and WP_046562115.1)

44. Acyl-[acyl-carrier-protein] synthetase  (n-C18:1) (AACPS5)
   Acyl carrier protein + ATP + Octadecenoate (n-C18:1) → AMP + Cis-octadec-11-enoyl-[acyl-carrier protein] (n-C18:1) + Diphosphate  (cytosol)
   Genes: WP_046560505.1 or (WP_046561130.1 and WP_046562115.1)

45. Acyl-[acyl-carrier-protein] synthetase  (n-C18:0) (AACPS6), EC 6.2.1.20
   Acyl carrier protein + ATP + Octadecanoate (n-C18:0) → AMP + Octadecanoyl-ACP (n-C18:0ACP) + Diphosphate  (cytosol)
   Genes: WP_046560505.1 or (WP_046561130.1 and WP_046562115.1)

46. Acyl-[acyl-carrier-protein] synthetase  (n-C12:0) (AACPS7), EC 6.2.1.
   Acyl carrier protein + ATP + Dodecanoate (n-C12:0) → AMP + Dodecanoyl-ACP (n-C12:0ACP) + Diphosphate  (cytosol)
   Genes: WP_046560505.1 or (WP_046561130.1 and WP_046562115.1)

47. 3-oxoacyl-[acyl-carrier-protein] synthase (n-C14:0) (3OAS140), EC 2.3.1.86
   Dodecanoyl-ACP (n-C12:0ACP) + H+ + Malonyl-[acyl-carrier protein] → 3-Oxotetradecanoyl-[acyl-carrier protein] + Acyl carrier protein + CO2  (cytosol)
   Genes: WP_046561637.1 or WP_046562130.1 or WP_052735296.1 or WP_071841095.1

48. 3-oxoacyl-[acyl-carrier-protein] reductase (n-C14:0) (3OAR140), EC 2.3.1.86
   3-Oxotetradecanoyl-[acyl-carrier protein] + H+ + NADPH ⇌ (R)-3-Hydroxytetradecanoyl-[acyl-carrier protein] + NADP+  (cytosol)
   Genes: WP_046561129.1

49. 3-hydroxyacyl-[acyl-carrier-protein] dehydratase (n-C14:0) (3HAD140), EC 4.2.1.59
   (R)-3-Hydroxytetradecanoyl-[acyl-carrier protein] → H2O + Trans-Tetradec-2-enoyl-[acyl-carrier protein]  (cytosol)
   Genes: WP_046561636.1 or WP_046562391.1

50. Enoyl-[acyl-carrier-protein] reductase (NADH) (n-C14:0) (EAR140x), EC 2.3.1.-
   H+ + NADH + Trans-Tetradec-2-enoyl-[acyl-carrier protein] → Myristoyl-ACP (n-C14:0ACP) + NAD+  (cytosol)

51. Acyl-[acyl-carrier-protein] synthetase  (n-C10:0) (AACPS8), EC 6.2.1.20
   Acyl carrier protein + ATP + Decanoate (n-C10:0) → AMP + Decanoyl-ACP (n-C10:0ACP) + Diphosphate  (cytosol)
   Genes: WP_046560505.1 or (WP_046561130.1 and WP_046562115.1)

52. 3-oxoacyl-[acyl-carrier-protein] synthase (n-C12:0) (3OAS120), EC 2.3.1.86
   Decanoyl-ACP (n-C10:0ACP) + H+ + Malonyl-[acyl-carrier protein] → 3-Oxododecanoyl-[acyl-carrier protein] + Acyl carrier protein + CO2  (cytosol)
   Genes: WP_046561637.1 or WP_046562130.1 or WP_052735296.1 or WP_071841095.1

53. 3-oxoacyl-[acyl-carrier-protein] reductase (n-C12:0) (3OAR120), EC 2.3.1.86
   3-Oxododecanoyl-[acyl-carrier protein] + H+ + NADPH ⇌ (R)-3-Hydroxydodecanoyl-[acyl-carrier protein] + NADP+  (cytosol)
   Genes: WP_046561129.1

54. 3-hydroxyacyl-[acyl-carrier-protein] dehydratase (n-C12:0) (3HAD120), EC 4.2.1.59
   (R)-3-Hydroxydodecanoyl-[acyl-carrier protein] → H2O + Trans-Dodec-2-enoyl-[acyl-carrier protein]  (cytosol)
   Genes: WP_046561636.1 or WP_046562391.1

55. Enoyl-[acyl-carrier-protein] reductase (NADPH) (n-C12:0) (EAR120y), EC 2.3.1.86
   H+ + NADPH + Trans-Dodec-2-enoyl-[acyl-carrier protein] → Dodecanoyl-ACP (n-C12:0ACP) + NADP+  (cytosol)

56. Acyl-[acyl-carrier-protein] synthetase  (n-C8:0) (AACPS9), EC 6.2.1.
   Acyl carrier protein + ATP + Octanoate (n-C8:0) → AMP + Octanoyl-ACP (n-C8:0ACP) + Diphosphate  (cytosol)
   Genes: WP_046560505.1 or (WP_046561130.1 and WP_046562115.1)

57. D-alanine-D-alanine ligase (reversible) (ALAALAr), EC 6.3.2.4
   2 D-Alanine + ATP ⇌ ADP + D-Alanyl-D-alanine + H+ + Phosphate  (cytosol)
   Genes: WP_046561684.1

58. UDP-N-acetylmuramoyl-L-alanyl-D-glutamyl-meso-2,6-diaminopimeloyl-D-alanyl-D-alanine synthetase (UGMDDS), EC 6.3.2.10
   D-Alanyl-D-alanine + ATP + UDP-N-acetylmuramoyl-L-alanyl-D-gamma-glutamyl-meso-2,6-diaminopimelate → ADP + H+ + Phosphate + UDP-N-acetylmuramoyl-L-alanyl-D-glutamyl-meso-2,6-diaminopimeloyl-D-alanyl-D-alanine  (cytosol)
   Genes: WP_046561690.1

59. Phospho-N-acetylmuramoyl-pentapeptide-transferase (meso-2,6-diaminopimelate) (PAPPT3), EC 2.7.8.13
   Undecaprenyl phosphate + UDP-N-acetylmuramoyl-L-alanyl-D-glutamyl-meso-2,6-diaminopimeloyl-D-alanyl-D-alanine → Undecaprenyl-diphospho-N-acetylmuramoyl-L-alanyl-D-glutamyl-meso-2,6-diaminopimeloyl-D-alanyl-D-alanine + UMP  (cytosol)
   Genes: WP_046561689.1

60. UDP-N-acetylglucosamine-N-acetylmuramyl-(pentapeptide)pyrophosphoryl-undecaprenol N-acetylglucosamine transferase (UAGPT3), EC 2.4.1.227
   UDP-N-acetyl-D-glucosamine + Undecaprenyl-diphospho-N-acetylmuramoyl-L-alanyl-D-glutamyl-meso-2,6-diaminopimeloyl-D-alanyl-D-alanine → H+ + Undecaprenyl-diphospho-N-acetylmuramoyl-(N-acetylglucosamine)-L-ala-D-glu-meso-2,6-diaminopimeloyl-D-ala-D-ala + UDP  (cytosol)
   Genes: WP_046561686.1

61. Fatty-acid-CoA ligase (decanoate transport via vectoral Co-A coupling) (FACOAL100t2pp)
   ATP [cytosol] + CoA [cytosol] + Decanoate (n-C10:0) [periplasm] + H+ [periplasm] → AMP [cytosol] + Decanoyl-CoA (n-C10:0CoA) [cytosol] + H+ [cytosol] + Diphosphate [cytosol]
   Genes: WP_046561196.1

62. Fatty-acid-CoA thioesterase (decanoate) (FACOAE100), EC 3.1.2.2
   Decanoyl-CoA (n-C10:0CoA) + H2O → CoA + Decanoate (n-C10:0) + H+  (cytosol)

63. Fatty-acid-CoA ligase (dodecanoate transport via vectoral Co-A coupling) (FACOAL120t2pp)
   ATP [cytosol] + CoA [cytosol] + Dodecanoate (n-C12:0) [periplasm] + H+ [periplasm] → AMP [cytosol] + Dodecanoyl-CoA (n-C12:0CoA) [cytosol] + H+ [cytosol] + Diphosphate [cytosol]
   Genes: WP_046561196.1

64. Fatty-acid-CoA ligase (tetradecanoate transport via vectoral Co-A coupling) (FACOAL140t2pp)
   ATP [cytosol] + CoA [cytosol] + H+ [periplasm] + Tetradecanoate (n-C14:0) [periplasm] → AMP [cytosol] + H+ [cytosol] + Diphosphate [cytosol] + Tetradecanoyl-CoA (n-C14:0CoA) [cytosol]
   Genes: WP_046561196.1

65. Fatty-acid-CoA thioesterase (tetradecanoate) (FACOAE140), EC 3.1.2.2
   H2O + Tetradecanoyl-CoA (n-C14:0CoA) → CoA + H+ + Tetradecanoate (n-C14:0)  (cytosol)
   Genes: WP_046562137.1

66. Fatty-acid-CoA ligase (tetradecenoate transport via vectoral Co-A coupling) (FACOAL141t2pp)
   ATP [cytosol] + CoA [cytosol] + H+ [periplasm] + Tetradecenoate (n-C14:1) [periplasm] → AMP [cytosol] + H+ [cytosol] + Diphosphate [cytosol] + Tetradecenoyl-CoA (n-C14:1CoA) [cytosol]
   Genes: WP_046561196.1

67. Fatty-acid-CoA thioesterase (tetradecenoate) (FACOAE141)
   H2O + Tetradecenoyl-CoA (n-C14:1CoA) → CoA + H+ + Tetradecenoate (n-C14:1)  (cytosol)

68. Fatty-acid-CoA ligase (hexadecanoate transport via vectoral Co-A coupling) (FACOAL160t2pp)
   ATP [cytosol] + CoA [cytosol] + H+ [periplasm] + Hexadecanoate (n-C16:0) [periplasm] → AMP [cytosol] + H+ [cytosol] + Palmitoyl-CoA (n-C16:0CoA) [cytosol] + Diphosphate [cytosol]
   Genes: WP_046561196.1

69. Fatty-acid-CoA thioesterase (hexadecanoate) (FACOAE160), EC 3.1.2.22
   H2O + Palmitoyl-CoA (n-C16:0CoA) → CoA + H+ + Hexadecanoate (n-C16:0)  (cytosol)
   Genes: WP_046562137.1

70. Fatty-acid-CoA ligase (hexadecenoate transport via vectoral Co-A coupling) (FACOAL161t2pp)
   ATP [cytosol] + CoA [cytosol] + H+ [periplasm] + Hexadecenoate (n-C16:1) [periplasm] → AMP [cytosol] + H+ [cytosol] + Hexadecenoyl-CoA (n-C16:1CoA) [cytosol] + Diphosphate [cytosol]
   Genes: WP_046561196.1

71. Fatty-acid-CoA thioesterase (hexadecenoate) (FACOAE161)
   H2O + Hexadecenoyl-CoA (n-C16:1CoA) → CoA + H+ + Hexadecenoate (n-C16:1)  (cytosol)
   Genes: WP_046562137.1

72. Fatty-acid-CoA ligase (octadecanoate transport via vectoral Co-A coupling) (FACOAL180t2pp)
   ATP [cytosol] + CoA [cytosol] + H+ [periplasm] + Octadecanoate (n-C18:0) [periplasm] → AMP [cytosol] + H+ [cytosol] + Diphosphate [cytosol] + Stearoyl-CoA (n-C18:0CoA) [cytosol]
   Genes: WP_046561196.1

73. Fatty-acid-CoA ligase (octadecenoate transport via vectoral Co-A coupling) (FACOAL181t2pp)
   ATP [cytosol] + CoA [cytosol] + H+ [periplasm] + Octadecenoate (n-C18:1) [periplasm] → AMP [cytosol] + H+ [cytosol] + Octadecenoyl-CoA (n-C18:1CoA) [cytosol] + Diphosphate [cytosol]
   Genes: WP_046561196.1

74. Fatty-acid-CoA ligase (hexanoate transport via vectoral Co-A coupling) (FACOAL60t2pp)
   ATP [cytosol] + CoA [cytosol] + H+ [periplasm] + Hexanoate (n-C6:0) [periplasm] → AMP [cytosol] + H+ [cytosol] + Hexanoyl-CoA (n-C6:0CoA) [cytosol] + Diphosphate [cytosol]
   Genes: WP_046561196.1

75. Fatty-acid-CoA ligase (octanoate transport via vectoral Co-A coupling) (FACOAL80t2pp)
   ATP [cytosol] + CoA [cytosol] + H+ [periplasm] + Octanoate (n-C8:0) [periplasm] → AMP [cytosol] + H+ [cytosol] + Octanoyl-CoA (n-C8:0CoA) [cytosol] + Diphosphate [cytosol]
   Genes: WP_046561196.1

76. Fatty-acid-CoA thioesterase (octanoate) (FACOAE80)
   H2O + Octanoyl-CoA (n-C8:0CoA) → CoA + H+ + Octanoate (n-C8:0)  (cytosol)

77. Glucosamine-1-phosphate N-acetyltransferase (G1PACT), EC 2.3.1.157
   Acetyl-CoA + D-Glucosamine 1-phosphate → N-Acetyl-D-glucosamine 1-phosphate + CoA + H+  (cytosol)
   Genes: WP_046562156.1

78. UDP-N-acetylglucosamine diphosphorylase (UAGDP), EC 2.7.7.23
   N-Acetyl-D-glucosamine 1-phosphate + H+ + UTP → Diphosphate + UDP-N-acetyl-D-glucosamine  (cytosol)
   Genes: WP_046562156.1

79. UDP-N-acetylglucosamine 1-carboxyvinyltransferase (UAGCVT), EC 2.5.1.7
   Phosphoenolpyruvate + UDP-N-acetyl-D-glucosamine → Phosphate + UDP-N-acetyl-3-O-(1-carboxyvinyl)-D-glucosamine  (cytosol)
   Genes: WP_046561717.1

80. UDP-N-acetylenolpyruvoylglucosamine reductase (UAPGR), EC 1.3.1.98
   H+ + NADPH + UDP-N-acetyl-3-O-(1-carboxyvinyl)-D-glucosamine → NADP+ + UDP-N-acetylmuramate  (cytosol)
   Genes: WP_046561901.1

81. UDP-N-acetylmuramoyl-L-alanine synthetase (UAMAS), EC 6.3.2.8
   L-Alanine + ATP + UDP-N-acetylmuramate → ADP + H+ + Phosphate + UDP-N-acetylmuramoyl-L-alanine  (cytosol)
   Genes: WP_046561685.1

82. UDP-N-acetylmuramoyl-L-alanyl-D-glutamate synthetase (UAMAGS), EC 6.3.2.9
   ATP + D-Glutamate + UDP-N-acetylmuramoyl-L-alanine → ADP + H+ + Phosphate + UDP-N-acetylmuramoyl-L-alanyl-D-glutamate  (cytosol)
   Genes: WP_046561688.1

83. UDP-N-acetylmuramoyl-L-alanyl-D-glutamyl-meso-2,6-diaminopimelate synthetase (UAAGDS), EC 6.3.2.13
   Meso-2,6-Diaminoheptanedioate + ATP + UDP-N-acetylmuramoyl-L-alanyl-D-glutamate → ADP + H+ + Phosphate + UDP-N-acetylmuramoyl-L-alanyl-D-gamma-glutamyl-meso-2,6-diaminopimelate  (cytosol)
   Genes: WP_052735261.1

84. UTP-glucose-1-phosphate uridylyltransferase (irreversible) (GALUi), EC 2.7.7.9
   D-Glucose 1-phosphate + H+ + UTP → Diphosphate + UDPglucose  (cytosol)
   Genes: WP_046561427.1

85. UDPglucose 6-dehydrogenase (UDPGD), EC 1.1.1.22
   H2O + 2 NAD+ + UDPglucose → 3 H+ + 2 NADH + UDP-D-glucuronate  (cytosol)
   Genes: WP_046561425.1 or WP_046561430.1

86. GDP-mannose phyrophosphatase (GDPMNP), EC 3.6.1.21
   GDP-D-mannose + H2O → GMP + 2 H+ + D-Mannose 1-phosphate  (cytosol)

87. Glutamine-fructose-6-phosphate transaminase (GF6PTA), EC 2.6.1.16
   D-Fructose 6-phosphate + L-Glutamine → D-Glucosamine 6-phosphate + L-Glutamate  (cytosol)
   Genes: WP_046562155.1

88. Phosphoglucosamine mutase (PGAMT), EC 5.4.2.10
   D-Glucosamine 1-phosphate ⇌ D-Glucosamine 6-phosphate  (cytosol)
   Genes: WP_046560423.1

89. Glutamate racemase (GLUR), EC 5.1.1.3
   D-Glutamate ⇌ L-Glutamate  (cytosol)
   Genes: WP_046560321.1

90. Myo-inositol 1-phosphatase (MI1PP), EC 3.1.3.25
   H2O + 1D-myo-Inositol 1-phosphate → Myo-Inositol + Phosphate  (cytosol)
   Genes: WP_046562309.1

91. Undecaprenyl-diphosphatase (UDCPDP)
   H2O + Undecaprenyl diphosphate → H+ + Phosphate + Undecaprenyl phosphate  (cytosol)
   Genes: WP_046560594.1